Glycosaminoglycan degradation - Trichomonas vaginalis
KEGG pathway tva00531
Organism: Trichomonas vaginalis (Eukaryotes > Protists > Metamonada > Trichomonads)
Projected from a reference pathway through KEGG orthologs, so not all of it need apply to this organism.
Class: Metabolism > Glycan biosynthesis and metabolism

Reactions:
  (Gal)1 (GlcNAc)2 (S)1 => (Gal)1 (GlcNAc)1 (S)1. G13074 + H2O <=> G01391 + N-Acetyl-D-glucosamine (R07809, EC 3.2.1.52). Catalysed by hexosaminidase: TVAG_2v0980800, TVAG_2v0989800, TVAG_2v0761510.
  (Gal)1 (GlcNAc)2 (S)2 => (Gal)1 (GlcNAc)1 (S)1. G13073 + H2O <=> G01391 + N-Acetyl-D-glucosamine 6-sulfate (R07810, EC 3.2.1.52). Catalysed by hexosaminidase: TVAG_2v0980800, TVAG_2v0989800, TVAG_2v0761510.
